Protoporphyrin-IX biosynthesis in Bradyrhizobium nitroreducens

Class: Porphyrin-containing compound metabolism. Proteins placed by automatic annotation (unreviewed entries).

Sub-pathway: 5-aminolevulinate from glycine
Step 1 of 1: 5-aminolevulinate synthase (EC 2.3.1.37). Genes: TSA1_20010 (A0A2M6UDT6)
  succinyl-CoA + glycine + H(+) = 5-aminolevulinate + CO2 + CoA [RHEA:12921]

Sub-pathway: coproporphyrinogen-III from 5-aminolevulinate
Step 1 of 4: porphobilinogen synthase (EC 4.2.1.24). Genes: TSA1_17750 (A0A2M6UCX6)
  2 5-aminolevulinate = porphobilinogen + 2 H2O + H(+) [RHEA:24064]
Step 2 of 4: hydroxymethylbilane synthase (EC 2.5.1.61). Genes: TSA1_10670 (A0A2M6U9A7)
  4 porphobilinogen + H2O = hydroxymethylbilane + 4 NH4(+) [RHEA:13185]
Step 3 of 4: uroporphyrinogen-III synthase (EC 4.2.1.75). Genes: TSA1_04545 (A0A2M6U6A0)
  hydroxymethylbilane = uroporphyrinogen III + H2O [RHEA:18965]
Step 4 of 4: uroporphyrinogen decarboxylase (EC 4.1.1.37). Genes: hemE (TSA1_10660, A0A2M6U989)
  uroporphyrinogen III + 4 H(+) = coproporphyrinogen III + 4 CO2 [RHEA:19865]

Sub-pathway: protoporphyrinogen-IX from coproporphyrinogen-III (AdoMet route)
Step 1 of 1: coproporphyrinogen dehydrogenase (EC 1.3.98.3). Genes: TSA1_11140 (A0A2M6U9J1)
  coproporphyrinogen III + 2 S-adenosyl-L-methionine = protoporphyrinogen IX + 2 5'-deoxyadenosine + 2 L-methionine + 2 CO2 [RHEA:15425]

Sub-pathway: protoporphyrinogen-IX from coproporphyrinogen-III (O2 route)
Step 1 of 1: coproporphyrinogen oxidase (EC 1.3.3.3). Genes: hemF (TSA1_10235, A0A2M6UN50)
  coproporphyrinogen III + O2 + 2 H(+) = protoporphyrinogen IX + 2 CO2 + 2 H2O [RHEA:18257]

Sub-pathway: protoporphyrin-IX from protoporphyrinogen-IX
Step 1 of 1. Genes: TSA1_04180 (A0A2M6U622)
  protoporphyrinogen IX + 3 A = protoporphyrin IX + 3 AH2 [RHEA:62000]
